A KEGG organism pathway
Organism: Isoptericola dokdonensis (Prokaryotes > Bacteria > Actinomycetota > Isoptericola)
Genes are placed on KEGG's reference pathway by orthology. The organism may not use every step.

Reaction sequence 1:
(1) L-Glutamyl-tRNA(Glu) => (S)-4-Amino-5-oxopentanoate. L-Glutamyl-tRNA(Glu) + NADPH + H+ <=> (S)-4-Amino-5-oxopentanoate + tRNA(Glu) + NADP+ (R04109, EC 1.2.1.70). Catalysed by glutamyl-tRNA reductase: hemA (I598_2755).
(2) (S)-4-Amino-5-oxopentanoate => 5-Aminolevulinate. 5-Aminolevulinate <=> (S)-4-Amino-5-oxopentanoate (R02272, EC 5.4.3.8). Catalysed by glutamate-1-semialdehyde 2,1-aminomutase: hemL (I598_2747).
(3) 5-Aminolevulinate => Porphobilinogen. 2 5-Aminolevulinate <=> Porphobilinogen + 2 H2O (R00036, EC 4.2.1.24). Catalysed by porphobilinogen synthase: hemB (I598_2748).
(4) Porphobilinogen => Hydroxymethylbilane. 4 Porphobilinogen + H2O <=> Hydroxymethylbilane + 4 Ammonia (R00084, EC 2.5.1.61). Catalysed by hydroxymethylbilane synthase: hemC (I598_2750).
(5) Hydroxymethylbilane => Uroporphyrinogen III. Hydroxymethylbilane <=> Uroporphyrinogen III + H2O (R03165, EC 4.2.1.75). Catalysed by uroporphyrinogen-III synthase: I598_0004.
(6) Uroporphyrinogen III => Coproporphyrinogen III. Uroporphyrinogen III <=> Coproporphyrinogen III + 4 CO2 (R03197, EC 4.1.1.37). Catalysed by uroporphyrinogen decarboxylase: hemE (I598_2754).
(7) Coproporphyrinogen III => Coproporphyrin III. Coproporphyrinogen III + 3 Oxygen <=> Coproporphyrin III + 3 Hydrogen peroxide (R04178, EC 1.3.3.15). Catalysed by protoporphyrinogen/coproporphyrinogen III oxidase: hemY (I598_2753).
(8) Coproporphyrin III => Fe-coproporphyrin III. Fe-coproporphyrin III + 2 H+ <=> Coproporphyrin III + Fe2+ (R11329, EC 4.99.1.9). Catalysed by protoporphyrin/coproporphyrin ferrochelatase: hemH (I598_3283).
(9) Fe-coproporphyrin III => Heme. Fe-coproporphyrin III + 2 Hydrogen peroxide <=> Heme + 2 CO2 + 4 H2O (R11522, EC 1.3.98.5). Catalysed by hydrogen peroxide-dependent heme synthase: I598_3284.

Reaction sequence 2:
(1) L-Glutamyl-tRNA(Glu) => (S)-4-Amino-5-oxopentanoate. Reaction R04109 (hemA), as in step 1 of reaction sequence 1.
(2) (S)-4-Amino-5-oxopentanoate => 5-Aminolevulinate. Reaction R02272 (hemL), as in step 2 of reaction sequence 1.
(3) 5-Aminolevulinate => Porphobilinogen. Reaction R00036 (hemB), as in step 3 of reaction sequence 1.
(4) Porphobilinogen => Hydroxymethylbilane. Reaction R00084 (hemC), as in step 4 of reaction sequence 1.
(5) Hydroxymethylbilane => Uroporphyrinogen III. Reaction R03165 (I598_0004), as in step 5 of reaction sequence 1.
(6) Uroporphyrinogen III => Precorrin 2. 2 S-Adenosyl-L-methionine + Uroporphyrinogen III <=> 2 S-Adenosyl-L-homocysteine + Precorrin 2 (R03194, EC 2.1.1.107). Catalysed by uroporphyrin-III C-methyltransferase / precorrin-2 dehydrogenase / sirohydrochlorin ferrochelatase: cysG_2 (I598_1529); uroporphyrin-III C-methyltransferase: cysG_1 (I598_0003).
(7) Precorrin 2 => Sirohydrochlorin. Precorrin 2 + NAD+ <=> Sirohydrochlorin + NADH + H+ (R03947, EC 1.3.1.76). Catalysed by uroporphyrin-III C-methyltransferase / precorrin-2 dehydrogenase / sirohydrochlorin ferrochelatase: cysG_2.
(8) Sirohydrochlorin => Siroheme. Siroheme + 2 H+ <=> Fe2+ + Sirohydrochlorin (R02864, EC 4.99.1.4). Catalysed by uroporphyrin-III C-methyltransferase / precorrin-2 dehydrogenase / sirohydrochlorin ferrochelatase: cysG_2.

Reaction sequence 3 (genes listed for only part of it):
(1) L-Glutamate => L-Glutamyl-tRNA(Glu). tRNA(Glu) + L-Glutamate + ATP <=> L-Glutamyl-tRNA(Glu) + Diphosphate + AMP (R05578, EC 6.1.1.17). Catalysed by glutamyl-tRNA synthetase: gltX (I598_0087).
(2) L-Glutamyl-tRNA(Glu) => (S)-4-Amino-5-oxopentanoate. Reaction R04109 (hemA), as in step 1 of reaction sequence 1.
(3) (S)-4-Amino-5-oxopentanoate => 5-Aminolevulinate. Reaction R02272 (hemL), as in step 2 of reaction sequence 1.
(4) 5-Aminolevulinate => Porphobilinogen. Reaction R00036 (hemB), as in step 3 of reaction sequence 1.
(5) Porphobilinogen => Hydroxymethylbilane. Reaction R00084 (hemC), as in step 4 of reaction sequence 1.
(6) Hydroxymethylbilane => Uroporphyrinogen III. Reaction R03165 (I598_0004), as in step 5 of reaction sequence 1.
(7) Uroporphyrinogen III => Coproporphyrinogen III. Reaction R03197 (hemE), as in step 6 of reaction sequence 1.
(8) Coproporphyrinogen III => Protoporphyrinogen IX. Reaction R03220 or R06895. No gene is listed for this step.
(9) Protoporphyrinogen IX => Protoporphyrin. Protoporphyrinogen IX + 3 Oxygen <=> Protoporphyrin + 3 Hydrogen peroxide (R03222, EC 1.3.3.4). Catalysed by protoporphyrinogen/coproporphyrinogen III oxidase: hemY.
(10) Protoporphyrin => Heme. Protoporphyrin + Fe2+ <=> Heme + 2 H+ (R00310, EC 4.98.1.1). Catalysed by protoporphyrin/coproporphyrin ferrochelatase: hemH.

Further reactions:
* N1-(5-Phospho-alpha-D-ribosyl)-5,6-dimethylbenzimidazole => alpha-Ribazole. N1-(5-Phospho-alpha-D-ribosyl)-5,6-dimethylbenzimidazole + H2O <=> alpha-Ribazole + Orthophosphate (R04594, EC 3.1.3.73). Catalysed by alpha-ribazole phosphatase: pspA_1 (I598_0325).
* Uroporphyrinogen I => Coproporphyrinogen I. Uroporphyrinogen I <=> Coproporphyrinogen I + 4 CO2 (R04972, EC 4.1.1.37). Catalysed by uroporphyrinogen decarboxylase: hemE.
* Biliverdin => Bilirubin. Bilirubin + Oxidised coenzyme F420-(gamma-Glu)n <=> Biliverdin + Reduced coenzyme F420-(gamma-Glu)n (R12481, EC 1.3.98.-). Catalysed by F420H(2)-dependent biliverdin reductase: I598_0955.
* Heme => Heme O. Heme + H2O + trans,trans-Farnesyl diphosphate <=> Heme O + Diphosphate (R07411, EC 2.5.1.141). Catalysed by heme o synthase: ctaB (I598_0720).
* Heme O => Heme A. Heme O + H2O + 2 Acceptor <=> Heme A + 2 Reduced acceptor (R07412, EC 1.17.99.9). Catalysed by heme a synthase: ctaA (I598_0900).
* Heme => Biliverdin + Fe2+. Heme + 6 Reduced ferredoxin + 3 Oxygen + 6 H+ <=> Biliverdin + Fe2+ + CO + 6 Oxidized ferredoxin + 3 H2O (R11579, EC 1.14.15.20). Catalysed by heme oxygenase (biliverdin-producing, ferredoxin): pbsA1 (I598_2675).

Name of this pathway: Porphyrin metabolism - Isoptericola dokdonensis
KEGG pathway ido00860
Class: Metabolism > Metabolism of cofactors and vitamins

Modules complete in this genome:
* Siroheme biosynthesis, glutamyl-tRNA => siroheme (M00846)
* Heme biosynthesis, bacteria, glutamyl-tRNA => coproporphyrin III => heme (M00926)
